Pyrimidine catabolism in Jiangella muralis DSM 45357
Subsystem of EMBL GEMs Jiangella muralis DSM 45357, a genome-scale metabolic model of Jiangella muralis DSM 45357. It holds 3 reactions and 1 gene.
The model file names no subsystems; reactions are grouped by the subsystem or pathway that their identifiers have in BiGG, VMH, KEGG or MetaCyc, so a group may be only a fragment of its pathway.

reaction | equation | compartment | EC | gene rule | PMID
Dihydropyrimidinase (5,6-dihydrouracil) | 5,6-dihydrouracil + H2O => H+ + N-Carbamoyl-beta-alanine | cytosol | 3.5.2.2 | - | -
B-ureidopropionase | 2 H+ + H2O + N-Carbamoyl-beta-alanine => Beta-Alanine + CO2 + Ammonium | cytosol | 3.5.1.6 | WP_053206507.1 | -
Dihydrouracil dehydrogenase (NADP) | 5,6-dihydrouracil + NADP+ <=> H+ + NADPH + Uracil | cytosol | 1.3.1.2 | - | -